Organism: Oryza alta
Source: MapMan bin assignment (PLAZA 5.0)

Genes assigned to this bin (2):
- GWHGAZTO048779
- GWHGAZTO095364

MapMan bin: Vesicle trafficking > Golgi-ER retrograde trafficking > vesicle tethering > COG tethering complex > component COG3
Identifier: 22.2.3.1.3
Parent bin: Vesicle trafficking > Golgi-ER retrograde trafficking > vesicle tethering > COG tethering complex
